FMN biosynthesis in Acinetobacter tianfuensis

Class: Cofactor biosynthesis. Proteins placed by automatic annotation (unreviewed entries).

Sub-pathway: FMN from riboflavin (ATP route)
Step 1 of 1: riboflavin kinase (EC 2.7.1.26); FAD synthase (EC 2.7.7.2). Genes: ribF (D7V32_12305, A0A3A8E633)
  riboflavin + ATP = FMN + ADP + H(+) [RHEA:14357]
  FMN + ATP + H(+) = FAD + diphosphate [RHEA:17237]
